One subsystem of EMBL GEMs Leifsonia xyli SE134, a genome-scale metabolic model of Leifsonia xyli SE134: 3 reactions and 1 gene.
The model file names no subsystems; reactions are grouped by the subsystem or pathway that their identifiers have in BiGG, VMH, KEGG or MetaCyc, so a group may be only a fragment of its pathway.

reaction | equation | compartment | EC | gene rule | PMID
FMN reductase  NADPH dependent | FMN + H+ + NADPH => NADP+ + Flavin mononucleotide reduced | cytosol | - | - | -
Menauinol oxidase  72 protons | 4 H+ [cytosol] + 0.5 O2 [cytosol] + Menaquinol 7 [cytosol] => H2O [cytosol] + 4 H+ [extracellular space] + Menaquinone 7 [cytosol] | several | - | - | -
NADH dehydrogenase  Menaquinone 7  no proton | H+ + NADH + Menaquinone 7 => NAD+ + Menaquinol 7 | cytosol | - | WP_064110236.1 | -

Subsystem: Membrane bioenergetics